TRNA-queuosine biosynthesis in Corynebacterium oculi

Class: tRNA modification. Proteins placed by automatic annotation (unreviewed entries).

Member: tRNA-guanosine(34) preQ1 transglycosylase (EC 2.4.2.29). Genes: tgt (Cocul_01353, A0A0Q1DWH1)
  7-aminomethyl-7-carbaguanine + guanosine(34) in tRNA = 7-aminomethyl-7-carbaguanosine(34) in tRNA + guanine [RHEA:24104]
